# Citrate cycle (TCA cycle) - Teichococcus cervicalis
KEGG pathway rcv00020
Organism: Teichococcus cervicalis (Prokaryotes > Bacteria > Alphaproteobacteria > Roseomonas)
Genes are placed on KEGG's reference pathway by orthology. The organism may not use every step.
Class: Metabolism > Carbohydrate metabolism

The citrate cycle (TCA cycle, Krebs cycle) is an important aerobic pathway for the final steps of the oxidation of carbohydrates and fatty acids. The cycle starts with acetyl-CoA, the activated form of acetate, derived from glycolysis and pyruvate oxidation for carbohydrates and from beta oxidation of fatty acids. The two-carbon acetyl group in acetyl-CoA is transferred to the four-carbon compound of oxaloacetate to form the six-carbon compound of citrate. In a series of reactions two carbons in citrate are oxidized to CO2 and the reaction pathway supplies NADH for use in the oxidative phosphorylation and other metabolic processes. The pathway also supplies important precursor metabolites including 2-oxoglutarate. At the end of the cycle the remaining four-carbon part is transformed back to oxaloacetate. According to the genome sequence data, many organisms seem to lack genes for the full cycle, but contain genes for specific segments.

Citrate cycle (TCA cycle, Krebs cycle) (module M00009, complete in this genome)
Step 1: Acetyl-CoA + Oxaloacetate <=> Citrate. Citrate + CoA <=> Acetyl-CoA + H2O + Oxaloacetate (R00351, EC 2.3.3.1, 2.3.3.5). Catalysed by citrate synthase: PFY06_19990, gltA (PFY06_12815), PFY06_13030.
Step 2: Citrate <=> Isocitrate. Citrate <=> cis-Aconitate + H2O (R01325, EC 4.2.1.3). Catalysed by aconitate hydratase: acnA (PFY06_05955). Then: Isocitrate <=> cis-Aconitate + H2O (R01900, EC 4.2.1.3). Catalysed by aconitate hydratase: acnA. Alternatively: Citrate <=> Isocitrate (R01324, EC 4.2.1.3). Catalysed by aconitate hydratase: acnA.
Step 3: Isocitrate => 2-Oxoglutarate. Isocitrate + NADP+ <=> Oxalosuccinate + NADPH + H+ (R01899, EC 1.1.1.42). Catalysed by isocitrate dehydrogenase: PFY06_11645. Then: Oxalosuccinate <=> 2-Oxoglutarate + CO2 (R00268, EC 1.1.1.42). Catalysed by isocitrate dehydrogenase: PFY06_11645. Alternatively: Isocitrate + NADP+ <=> 2-Oxoglutarate + CO2 + NADPH + H+ (R00267, EC 1.1.1.42). Catalysed by isocitrate dehydrogenase: PFY06_11645.
Step 4: 2-Oxoglutarate + Enzyme N6-(lipoyl)lysine => [Dihydrolipoyllysine-residue succinyltransferase] S-succinyldihydrolipoyllysine. 2-Oxoglutarate + Thiamin diphosphate <=> 3-Carboxy-1-hydroxypropyl-ThPP + CO2 (R00621, EC 1.2.4.2). Catalysed by 2-oxoglutarate dehydrogenase E1 component: PFY06_05240. Then: 3-Carboxy-1-hydroxypropyl-ThPP + Enzyme N6-(lipoyl)lysine <=> [Dihydrolipoyllysine-residue succinyltransferase] S-succinyldihydrolipoyllysine + Thiamin diphosphate (R03316, EC 1.2.4.2). Catalysed by 2-oxoglutarate dehydrogenase E1 component: PFY06_05240. Alternatively: 2-Oxoglutarate + Enzyme N6-(lipoyl)lysine <=> [Dihydrolipoyllysine-residue succinyltransferase] S-succinyldihydrolipoyllysine + CO2 (R01700, EC 1.2.4.2). Catalysed by 2-oxoglutarate dehydrogenase E1 component: PFY06_05240.
Step 5: [Dihydrolipoyllysine-residue succinyltransferase] S-succinyldihydrolipoyllysine <=> Succinyl-CoA + Enzyme N6-(dihydrolipoyl)lysine. Succinyl-CoA + Enzyme N6-(dihydrolipoyl)lysine <=> CoA + [Dihydrolipoyllysine-residue succinyltransferase] S-succinyldihydrolipoyllysine (R02570, EC 2.3.1.61). Catalysed by 2-oxoglutarate dehydrogenase E2 component (dihydrolipoamide succinyltransferase): odhB (PFY06_05245).
Step 6: Enzyme N6-(dihydrolipoyl)lysine <=> Enzyme N6-(lipoyl)lysine. Enzyme N6-(dihydrolipoyl)lysine + NAD+ <=> Enzyme N6-(lipoyl)lysine + NADH + H+ (R07618, EC 1.8.1.4). Catalysed by dihydrolipoyl dehydrogenase: lpdA (PFY06_05265), lpdA (PFY06_09155).
Step 7: Succinyl-CoA <=> Succinate. ATP + Succinate + CoA <=> ADP + Orthophosphate + Succinyl-CoA (R00405, EC 6.2.1.5). Catalysed by succinyl-CoA synthetase alpha subunit: sucD (PFY06_05235); succinyl-CoA synthetase beta subunit: sucC (PFY06_05230).
Step 8: Succinate <=> Fumarate. Quinone + Succinate <=> Hydroquinone + Fumarate (R02164, EC 1.3.5.1). Catalysed by succinate dehydrogenase flavoprotein subunit: sdhA (PFY06_05200); succinate dehydrogenase iron-sulfur subunit: PFY06_05205; succinate dehydrogenase cytochrome b subunit: sdhC (PFY06_05190); succinate dehydrogenase membrane anchor subunit: sdhD (PFY06_05195).
Step 9: Fumarate <=> (S)-Malate. (S)-Malate <=> Fumarate + H2O (R01082, EC 4.2.1.2). Catalysed by fumarate hydratase, class I: PFY06_06620; fumarate hydratase, class II: PFY06_06600.
Step 10: (S)-Malate <=> Oxaloacetate. (S)-Malate + NAD+ <=> Oxaloacetate + NADH + H+ (R00342, EC 1.1.1.37). Catalysed by malate dehydrogenase: mdh (PFY06_05225).

Pyruvate oxidation, pyruvate => acetyl-CoA (module M00307, complete in this genome)
Step 1: Pyruvate + Thiamin diphosphate => 2-(alpha-Hydroxyethyl)thiamine diphosphate. Pyruvate + Thiamin diphosphate <=> 2-(alpha-Hydroxyethyl)thiamine diphosphate + CO2 (R00014, EC 1.2.4.1). Catalysed by pyruvate dehydrogenase E1 component subunit alpha: pdhA (PFY06_09175); pyruvate dehydrogenase E1 component subunit beta: PFY06_09170; pyruvate dehydrogenase E1 component: PFY06_12645.
Step 2: 2-(alpha-Hydroxyethyl)thiamine diphosphate + Enzyme N6-(lipoyl)lysine <=> [Dihydrolipoyllysine-residue acetyltransferase] S-acetyldihydrolipoyllysine + Thiamin diphosphate (R03270, EC 1.2.4.1). Catalysed by pyruvate dehydrogenase E1 component subunit alpha: pdhA; pyruvate dehydrogenase E1 component subunit beta: PFY06_09170; pyruvate dehydrogenase E1 component: PFY06_12645.
Step 3: [Dihydrolipoyllysine-residue acetyltransferase] S-acetyldihydrolipoyllysine <=> Acetyl-CoA + Enzyme N6-(dihydrolipoyl)lysine. Acetyl-CoA + Enzyme N6-(dihydrolipoyl)lysine <=> CoA + [Dihydrolipoyllysine-residue acetyltransferase] S-acetyldihydrolipoyllysine (R02569, EC 2.3.1.12). Catalysed by pyruvate dehydrogenase E2 component (dihydrolipoyllysine-residue acetyltransferase): PFY06_09165.
* Alternative to steps 1-3: Pyruvate => Acetyl-CoA. Pyruvate + CoA + NAD+ <=> Acetyl-CoA + CO2 + NADH + H+ (R00209, EC 1.2.1.104). Catalysed by pyruvate dehydrogenase E1 component subunit alpha: pdhA; pyruvate dehydrogenase E1 component subunit beta: PFY06_09170; pyruvate dehydrogenase E1 component: PFY06_12645; dihydrolipoyl dehydrogenase: lpdA; pyruvate dehydrogenase E2 component (dihydrolipoyllysine-residue acetyltransferase): PFY06_09165.
Step 4: Enzyme N6-(dihydrolipoyl)lysine <=> Enzyme N6-(lipoyl)lysine. Reaction R07618 (lpdA), as in step 6 of module M00009.

Further reactions
* Oxaloacetate => Phosphoenolpyruvate. ATP + Oxaloacetate <=> ADP + Phosphoenolpyruvate + CO2 (R00341, EC 4.1.1.49). Catalysed by phosphoenolpyruvate carboxykinase (ATP): PFY06_00415.

Modules complete in this genome
* Citrate cycle, first carbon oxidation, oxaloacetate => 2-oxoglutarate (M00010)
* Citrate cycle, second carbon oxidation, 2-oxoglutarate => oxaloacetate (M00011)
* Gluconeogenesis, oxaloacetate => fructose-6P (M00003)
* Citrate cycle (TCA cycle, Krebs cycle) (M00009)
* Pyruvate oxidation, pyruvate => acetyl-CoA (M00307)
* Methylcitrate cycle (M00982)
